Path2Models BMID000000141923: Arginine and proline metabolism
Organism: Wolbachia sp. subsp. Drosophila simulans (strain wRi)
27 reactions and 16 genes.
The model assigns no subsystems; reactions are grouped by the KEGG pathway of their KEGG reaction, so a group may be only a fragment of its pathway. Arrows are two-way because the pipeline did not curate directions.

1. L-Glutamate:ammonia ligase (ADP-forming) (MNXR32767_i), EC 6.3.1.2
   H(+) + L-glutamine zwitterion + ADP + phosphate <=> NH4(+) + ATP + L-glutamate  (intracellular)
   Genes: WRi_013520 or MetaCyc_GHAN_1280_MONOMER

2. L-glutamate:NAD+ oxidoreductase (deaminating) (MNXR32818_i), EC 1.4.1.2, 1.4.1.3, 1.4.1.4
   H2O + NAD(+) + L-glutamate <=> H(+) + NADH(2-) + NH4(+) + 2-oxoglutarate  (intracellular)
   Genes: WRi_002120 or WRi_009850

3. N2-Acetyl-L-ornithine:2-oxoglutarate aminotransferase (MNXR30610_i), EC 2.6.1.11
   2-oxoglutarate + N(2)-acetyl-L-ornithine zwitterion <=> 2-acetamido-5-oxopentanoate + L-glutamate  (intracellular)
   Genes: WRi_003790 or WRi_013100 or MetaCyc_GHAN_352_MONOMER or MetaCyc_GHAN_1240_MONOMER

4. N-acetyl-L-glutamate-5-semialdehyde:NADP+ 5-oxidoreductase (phosphrylating) (MNXR571_i), EC 1.2.1.38
   H(+) + N-acetyl-L-gamma-glutamyl phosphate(3-) + NADPH <=> 2-acetamido-5-oxopentanoate + NADP(+) + phosphate  (intracellular)

5. (S)-1-pyrroline-5-carboxylate:NADP+ oxidoreductase (MNXR32829_i), EC 1.5.1.12
   2 H2O + (S)-1-pyrroline-5-carboxylate + NADP(+) <=> H(+) + NADPH + L-glutamate  (intracellular)
   Genes: WRi_001480 or MetaCyc_GHAN_136_MONOMER

6. (S)-1-pyrroline-5-carboxylate:NAD+ oxidoreductase (MNXR32068_i), EC 1.5.1.-, 1.5.1.12
   2 H2O + (S)-1-pyrroline-5-carboxylate + NAD(+) <=> H(+) + NADH(2-) + L-glutamate  (intracellular)
   Genes: WRi_001480

7. L-erythro-4-hydroxyglutamate:2-oxoglutarate aminotransferase (MNXR59766_i), EC 2.6.1.1, 2.6.1.23
   2-oxoglutarate + 4-hydroxy-L-glutamate(1-) <=> L-glutamate + D-4-hydroxy-2-oxoglutarate  (intracellular)
   Genes: WRi_009850

8. D-Aspartate:2-oxoglutarate aminotransferase (MNXR59767_i), EC 2.6.1.21
   4-hydroxy-L-glutamate(1-) + oxaloacetate <=> D-4-hydroxy-2-oxoglutarate + D-aspartate(1-)  (intracellular)
   Genes: WRi_009850

9. L-Glutamate 5-semialdehyde:NAD+ oxidoreductase (MNXR32297_i), EC 1.5.1.12
   H2O + L-glutamic 5-semialdehyde zwitterion + NAD(+) <=> 2 H(+) + NADH(2-) + L-glutamate  (intracellular)
   Genes: WRi_001480

10. L-Glutamine amidohydrolase (MNXR32746_i), EC 1.4.1.13, 1.4.7.1, 3.5.1.2, 3.5.1.38, 4.3.3.6, 6.3.5.4, 6.3.5.5
   H2O + L-glutamine zwitterion <=> NH4(+) + L-glutamate  (intracellular)
   Genes: WRi_013520 or MetaCyc_GHAN_488_MONOMER or MetaCyc_GHAN_1250_MONOMER

11. L-Glutamate:NADP+ oxidoreductase (deaminating) (MNXR33333_i), EC 1.4.1.13, 1.4.1.2, 1.4.1.3, 1.4.1.4
   H2O + NADP(+) + L-glutamate <=> H(+) + NH4(+) + 2-oxoglutarate + NADPH  (intracellular)
   Genes: WRi_002120 or WRi_009850

12. L-Ornithine:2-oxo-acid aminotransferase (MNXR32762_i), EC 2.6.1.13
   L-ornithinium(1+) + 2-oxoglutarate <=> L-glutamic 5-semialdehyde zwitterion + L-glutamate  (intracellular)
   Genes: MetaCyc_GHAN_352_MONOMER

13. R03314 (MNXR2453_i)
   H(+) + H2O + (S)-1-pyrroline-5-carboxylate <=> L-glutamic 5-semialdehyde zwitterion  (intracellular)

14. acetyl-CoA:L-glutamate N-acetyltransferase (MNXR30582_i), EC 2.1.4.1, 2.3.1.1
   H(+) + CoA + N-acetyl-L-glutamate(2-) <=> acetyl-CoA(4-) + L-glutamate  (intracellular)

15. Carbon-dioxide:ammonia ligase (ADP-forming,carbamate-phosphorylating) (MNXR6370_i), EC 6.3.4.16
   3 H(+) + carbamoyl phosphate(2-) + 2 ADP + phosphate <=> CO(2) + NH4(+) + H2O + 2 ATP  (intracellular)
   Genes: MetaCyc_GHAN_488_MONOMER or MetaCyc_GHAN_1250_MONOMER

16. L-1-Pyrroline-3-hydroxy-5-carboxylate:NAD+ oxidoreductase (MNXR26532_i), EC 1.5.1.-, 1.5.1.12
   2 H2O + NAD(+) + 1-pyrroline-3-hydroxy-5-carboxylate <=> H(+) + NADH(2-) + 4-hydroxy-L-glutamate(1-)  (intracellular)
   Genes: WRi_001480 or MetaCyc_GHAN_136_MONOMER

17. L-1-Pyrroline-3-hydroxy-5-carboxylate:NADP+ oxidoreductase (MNXR26535_i), EC 1.5.1.12
   2 H2O + NADP(+) + 1-pyrroline-3-hydroxy-5-carboxylate <=> H(+) + 4-hydroxy-L-glutamate(1-) + NADPH  (intracellular)
   Genes: WRi_001480

18. L-erythro-4-Hydroxyglutamate:NAD+ oxidoreductase (MNXR54919_i), EC 1.5.1.12, 1.5.99.8
   H2O + L-4-hydroxyglutamate semialdehyde + NAD(+) <=> 2 H(+) + NADH(2-) + 4-hydroxy-L-glutamate(1-)  (intracellular)
   Genes: WRi_001480

19. L-Proline:NAD+ 5-oxidoreductase (MNXR4062_i), EC 1.5.1.2, 1.5.99.8
   H(+) + H(+) + NADH(2-) + (S)-1-pyrroline-5-carboxylate <=> L-proline + NAD(+)  (intracellular)
   Genes: WRi_001480

20. L-proline:(acceptor) oxidoreductase (MNXR56693_i), EC 1.5.99.8
   H(+) + AH2 + (S)-1-pyrroline-5-carboxylate <=> L-proline + an oxidized electron acceptor  (intracellular)
   Genes: WRi_001480 or MetaCyc_GHAN_136_MONOMER

21. L-Proline:NADP+ 5-oxidoreductase (MNXR55820_i), EC 1.5.1.2
   2 H(+) + (S)-1-pyrroline-5-carboxylate + NADPH <=> L-proline + NADP(+)  (intracellular)
   Genes: WRi_001480

22. ATP:N-acetyl-L-glutamate 5-phosphotransferase (MNXR382_i), EC 2.7.2.8
   ATP + N-acetyl-L-glutamate(2-) <=> N-acetyl-L-gamma-glutamyl phosphate(3-) + ADP  (intracellular)
   Genes: WRi_002320 or MetaCyc_GHAN_213_MONOMER

23. L-Arginine amidinohydrolase (MNXR780_i), EC 3.5.3.1
   H2O + L-argininium(1+) <=> L-ornithinium(1+) + urea  (intracellular)

24. Carbamoyl-phosphate:L-ornithine carbamoyltransferase (MNXR3940_i), EC 2.1.3.3
   H(+) + L-citrulline zwitterion + phosphate <=> L-ornithinium(1+) + carbamoyl phosphate(2-)  (intracellular)
   Genes: MetaCyc_GHAN_798_MONOMER

25. N2-Acetyl-L-ornithine amidohydrolase (MNXR437_i), EC 3.5.1.14, 3.5.1.16
   H2O + N(2)-acetyl-L-ornithine zwitterion <=> L-ornithinium(1+) + acetate  (intracellular)
   Genes: MetaCyc_GHAN_23_MONOMER

26. 2-(Nomega-L-arginino)succinate arginine-lyase (fumarate-forming) (MNXR782_i), EC 4.3.2.1
   L-argininium(1+) + fumarate(2-) <=> (N(omega)-L-arginino)succinate(1-)  (intracellular)

27. L-Citrulline:L-aspartate ligase (AMP-forming) (MNXR783_i), EC 6.3.4.5
   H(+) + diphosphate(3-) + AMP + (N(omega)-L-arginino)succinate(1-) <=> L-citrulline zwitterion + ATP + L-aspartate(1-)  (intracellular)